Organism: Brucella gallinifaecis. Proteins placed by automatic annotation (unreviewed entries).

Member: tRNA (guanine(46)-N(7))-methyltransferase (EC 2.1.1.33). Genes: trmB (FHY56_08575, A0A502BPU5)
  guanosine(46) in tRNA + S-adenosyl-L-methionine = N(7)-methylguanosine(46) in tRNA + S-adenosyl-L-homocysteine [RHEA:42708]

Pathway: N(7)-methylguanine-tRNA biosynthesis (trna modification) in Brucella gallinifaecis.
